# Non-homologous end-joining - Polistes canadensis
KEGG pathway pcf03450
Organism: Polistes canadensis (Eukaryotes > Animals > Insects > Hymenoptera)
Derived from the reference map by orthology, which does not show that the pathway is active here.
Class: Genetic Information Processing > Replication and repair

Nonhomologous end joining (NHEJ) eliminates DNA double-strand breaks (DSBs) by direct ligation. NHEJ involves binding of the KU heterodimer to double-stranded DNA ends, recruitment of DNA-PKcs (MRX complex in yeast), processing of ends, and recruitment of the DNA ligase IV (LIG4)-XRCC4 complex, which brings about ligation. A recent study shows that bacteria accomplish NHEJ using just two proteins (Ku and DNA ligase), whereas eukaryotes require many factors. NHEJ repairs DSBs at all stages of the cell cycle, bringing about the ligation of two DNA DSBs without the need for sequence homology, and so is error-prone.

## Genes
- Fen1 (106787332): flap endonuclease 1 [K04799; EC 3.1.-.-]
- 106785244: DNA-dependent protein kinase catalytic subunit-like [K06642; EC 2.7.11.1]
- DNAlig4 (106789870): DNA ligase 4 [K10777; EC 6.5.1.1]
- mre11 (106785587): double-strand break repair protein MRE11A isoform X1 [K10865]
- rad50 (106791291): DNA repair protein RAD50 [K10866; EC 3.6.-.-]
- 106788359: X-ray repair cross-complementing protein 6-like [K10884]
- 106784321: X-ray repair cross-complementing protein 5-like isoform X1 [K10885]
- 106793897: DNA repair protein xrcc4-like [K10886]
- Snm1 (106793646): protein artemis isoform X1 [K10887; EC 3.1.-.-]
- 106787554: non-homologous end-joining factor 1-like [K10980]
